Target: A0A0G2K3W8
Organism: Rattus norvegicus (translated from human by orthology)
Identifier: A0A0G2K3W8

Regulation collected from pathway and interaction resources:
- A0A8I6A6S0 acts on A0A0G2K3W8 [PhosphoSite, Sparser; PMID 29160310, 30863749, 33643814]
- A6J4J4 acts on A0A0G2K3W8 [PhosphoSite, REACH, Sparser; PMID 34133717, 33446628]
- Limk2 (LIM domain kinase 2) inhibits A0A0G2K3W8 [REACH, SIGNOR, Sparser; PMID 33311589]
- Foxp3 regulates transcription of A0A0G2K3W8 [HTRIdb; PMID 20554955]
- Binding partners, no direction known: A0A0G2JSI8 [HINT, Lit-BM-17; PMID 19762545, 24508459, 25274033, 30244836, 33158056]; A0A0G2K3W8 [BioGRID, HINT, IntAct; PMID 36856266, 19818708, 22632832, 23999291, 25278611, 27220849, 30244836, 30449689, 31026449, 33894201, 34144977, 34599168, 36693379, 35512704]; A0A0G2QBZ5 [HPRD, SPIKE; PMID 16189514]; Brd3 [BioGRID, HINT; PMID 28805821, 28805820, 28805822, 31026449]; Ddit3 [HPRD, SPIKE; PMID 16189514]; Dppa2 [HPRD, SPIKE; PMID 16189514]; Myd88 [BioGRID, HINT, HPRD, InnateDB, IntAct, Lit-BM-17, SPIKE; PMID 32365080, 31776466, 33961781, 16189514, 21988832, 28514442, 35512704, 26186194]; Pten [BioGRID, HINT, IntAct, Lit-BM-17; PMID 32297747, 24656772, 27622336]; Rtn3 [HPRD, SPIKE; PMID 16189514]; Traf1 [HPRD, InnateDB; PMID 11279055]; Zbtb16 [HPRD, SPIKE; PMID 16189514]